Organism: Diplodia corticola. Proteins placed by automatic annotation (unreviewed entries).

Member: nitrite reductase [NAD(P)H] (EC 1.7.1.4); nitrite reductase (NADH) (EC 1.7.1.15). Genes: BKCO1_23000125 (A0A1J9RPA7)
  NH4(+) + 3 NAD(+) + 2 H2O = nitrite + 3 NADH + 5 H(+) [RHEA:24628]
  NH4(+) + 3 NADP(+) + 2 H2O = nitrite + 3 NADPH + 5 H(+) [RHEA:24632]

Pathway: nitrate reduction (assimilation) (nitrogen metabolism) in Diplodia corticola.
